Glutathione metabolism in Absidia glauca

Class: Sulfur metabolism. Proteins placed by automatic annotation (unreviewed entries).

Member: gamma-glutamyltransferase (EC 2.3.2.2); glutathione gamma-glutamate hydrolase (EC 3.4.19.13). Genes: ABSGL_08305.1 scaffold 9741 (A0A168PJK8)
  an N-terminal (5-L-glutamyl)-[peptide] + an alpha-amino acid = 5-L-glutamyl amino acid + an N-terminal L-alpha-aminoacyl-[peptide] [RHEA:23904]
  glutathione + H2O = L-cysteinylglycine + L-glutamate [RHEA:28807]
  an S-substituted glutathione + H2O = an S-substituted L-cysteinylglycine + L-glutamate [RHEA:59468]
Member: glutathione gamma-glutamate hydrolase (EC 3.4.19.13); gamma-glutamyltransferase (EC 2.3.2.2). Genes: ABSGL_14248.1 scaffold 14385 (A0A163KPF6)
  glutathione + H2O = L-cysteinylglycine + L-glutamate [RHEA:28807]
  an S-substituted glutathione + H2O = an S-substituted L-cysteinylglycine + L-glutamate [RHEA:59468]
  an N-terminal (5-L-glutamyl)-[peptide] + an alpha-amino acid = 5-L-glutamyl amino acid + an N-terminal L-alpha-aminoacyl-[peptide] [RHEA:23904]
Member: glutathione gamma-glutamate hydrolase (EC 3.4.19.13); gamma-glutamyltransferase (EC 2.3.2.2). Genes: ABSGL_07082.1 scaffold 8717 (A0A163JHH0)
  an S-substituted glutathione + H2O = an S-substituted L-cysteinylglycine + L-glutamate [RHEA:59468]
  an N-terminal (5-L-glutamyl)-[peptide] + an alpha-amino acid = 5-L-glutamyl amino acid + an N-terminal L-alpha-aminoacyl-[peptide] [RHEA:23904]
  glutathione + H2O = L-cysteinylglycine + L-glutamate [RHEA:28807]
